Beta-alanine biosynthesis in Loxia leucoptera

Class: Amino-acid biosynthesis. Proteins placed by automatic annotation (unreviewed entries).

Member: dihydropyrimidine dehydrogenase (NADP(+)) (EC 1.3.1.2). Genes: Dpyd (LOXLEU_R08027, A0A7K9H1C0)
  5,6-dihydrothymine + NADP(+) = thymine + NADPH + H(+) [RHEA:58284]
  5,6-dihydrouracil + NADP(+) = uracil + NADPH + H(+) [RHEA:18093]
